Heme O biosynthesis in Phocicoccus pinnipedialis

Class: Porphyrin-containing compound metabolism. Proteins placed by automatic annotation (unreviewed entries).

Sub-pathway: heme O from protoheme
Step 1 of 1: heme o synthase (EC 2.5.1.141). Genes: ctaB2_2 (JEOPIN946_01423, A0A6V7RGR7)
  heme b + (2E,6E)-farnesyl diphosphate + H2O = Fe(II)-heme o + diphosphate [RHEA:28070]
